MapMan bin: Amino acid metabolism > biosynthesis > glutamate family > glutamate-derived amino acids > gamma-aminobutyrate (GABA)
Species: Zea mays
Database: MapMan bin assignment (PLAZA 5.0)
Identifier: 4.1.1.1.3
Parent bin: Amino acid metabolism > biosynthesis > glutamate family > glutamate-derived amino acids
Child terms with annotated genes: Amino acid metabolism > biosynthesis > glutamate family > glutamate-derived amino acids > gamma-aminobutyrate (GABA) > glutamate decarboxylase (5)

Amino acid metabolism > biosynthesis > glutamate family > glutamate-derived amino acids > gamma-aminobutyrate (GABA) > glutamate decarboxylase (5):
LOC100191549 LOC100273302 LOC100284394 LOC100284551 LOC100381655
